Organism: Anopheles minimus. Proteins placed by automatic annotation (unreviewed entries).

Sub-pathway: CDP-diacylglycerol from sn-glycerol 3-phosphate
Step 3 of 3: phosphatidate cytidylyltransferase (EC 2.7.7.41). Genes: AMIN010646 (A0A182WJU2), AMIN015883 (A0A1Y9IW22)
  a 1,2-diacyl-sn-glycero-3-phosphate + CTP + H(+) = a CDP-1,2-diacyl-sn-glycerol + diphosphate [RHEA:16229]

Pathway: CDP-diacylglycerol biosynthesis (phospholipid metabolism) in Anopheles minimus.
